# Cell cycle organisation > germline development > male germ cell division > regulatory factor (DUO3)

Organism: Trochodendron aralioides
Source: MapMan bin assignment (PLAZA 5.0)

Genes assigned to this bin (2):
- TAR381G0565
- TAR629G0274

Identifier: 13.7.1.3
Parent bin: Cell cycle organisation > germline development > male germ cell division
